protein S-nitrosylation and denitrosylation

Organism: Ruegeria pomeroyi DSS-3
Source: RPOM246200Cyc 24.0 (computationally predicted pathway/genome database)

Identifier: PWY-7798
Pathway class: Protein Modification
Evidence: computational

Reactions in order:
1. a [protein]-L-cysteine + nitric oxide + dioxygen => a [protein] 3-nitrosothio-L-alanine + superoxide + H+ (RXN-17880)
   no enzyme is linked to this step in the database
2. a [protein] 3-nitrosothio-L-alanine + glutathione <=> a [protein]-L-cysteine + S-nitrosoglutathione (RXN-17887; spontaneous)
3. S-nitrosoglutathione + NADH + H+ => S-(hydroxysulfenamide)glutathione + NAD+ (EC 1.1.1.284; RXN-17884)
   enzyme: S-(hydroxymethyl)glutathione dehydrogenase, encoded by SPO_RS21195, SPO_RS19540
4. S-(hydroxysulfenamide)glutathione + glutathione => glutathione disulfide + hydroxylamine (RXN-17886; spontaneous)
5. 2 H+ + hydroxylamine + NADH => ammonium + H2O + NAD+ (EC 1.7.1.10; HYDROXYLAMINE-REDUCTASE-NADH-RXN)
   no enzyme is linked to this step in the database

Genes (2): SPO_RS21195, SPO_RS19540
